Purine metabolism in Ectothiorhodospira mobilis DSM 4180
Subsystem of EMBL GEMs Ectothiorhodospira mobilis DSM 4180, a genome-scale metabolic model of Ectothiorhodospira mobilis DSM 4180. It holds 3 reactions and 1 gene.
The model file names no subsystems; reactions are grouped by the subsystem or pathway that their identifiers have in BiGG, VMH, KEGG or MetaCyc, so a group may be only a fragment of its pathway.

1. Allantoin transport in via proton symport
   Allantoin [extracellular space] + H+ [extracellular space] ⇌ Allantoin [cytosol] + H+ [cytosol]

2. Deoxyguanosine kinase, EC 2.7.1.113, 2.7.1.145, 2.7.1.74
   ATP + Deoxyguanosine → ADP + DGMP + H+  (cytosol)
   Genes: WP_090484360.1

3. Gnnuc, EC 3.2.2.8
   Guanosine + H2O → Guanine + D-Ribose  (cytosol)